DTTP biosynthesis in Conchiformibius steedae

Class: Pyrimidine metabolism. Proteins placed by automatic annotation (unreviewed entries).

Member: thymidylate synthase (EC 2.1.1.45). Genes: thyA (EII21_04155, A0A3P2A736)
  dUMP + (6R)-5,10-methylene-5,6,7,8-tetrahydrofolate = 7,8-dihydrofolate + dTMP [RHEA:12104]
